Isopentenyl diphosphate biosynthesis via mevalonate pathway in Acidipropionibacterium jensenii

Class: Isoprenoid biosynthesis. Proteins placed by automatic annotation (unreviewed entries).

Other members. Genes: NCTC13652_02157 (A0A3S4YQF2), NCTC13652_02155 (A0A448P151)
